CDP-diacylglycerol biosynthesis in Brucella daejeonensis

Class: Phospholipid metabolism. Proteins placed by automatic annotation (unreviewed entries).

Sub-pathway: CDP-diacylglycerol from sn-glycerol 3-phosphate
Step 3 of 3: phosphatidate cytidylyltransferase (EC 2.7.7.41). Genes: FHS76_001674 (A0A7W9AWP9)
  a 1,2-diacyl-sn-glycero-3-phosphate + CTP + H(+) = a CDP-1,2-diacyl-sn-glycerol + diphosphate [RHEA:16229]
